Pcdhb15
Organism: Mus musculus (translated from human by orthology)
Evidence: text mining, prediction, high-throughput screens or automatic expansion of pathway diagrams; not curated as such by hand
Identifier: Q91Y04

Text-mined or predicted regulation:
1. Transcription factors without a cited paper, each regulates transcription of Pcdhb15: Ctcf [PAZAR, DoRothEA confidence D]